Methionine salvage pathway

Organism: Brachypodium distachyon
Source: Plant Reactome R-BDI-1119624; GO: L-methionine salvage (GO:0071267)

Inferred computationally, by protein orthology, from the curated rice pathway; names of forms and residue numbers follow that pathway's proteins.

Parent pathway: Amino acid metabolism

Steps in order:

(1) Methionine adenosyltransferase
Equation: L-Met + ATP + H2O => AdoMet + Pi + PPi
Takes place in: cytosol
Catalyst: S-adenosylmethionine synthetases, methionine adenosyltransferase activity (EC 2.5.1.6)
Where:
  L-Met = L-methionine zwitterion
  AdoMet = S-adenosyl-L-methionine zwitterion
  S-adenosylmethionine synthetases = any of LOC100824801, Homologues of S-adenosylmethionine synthetase (LOC_OS01G22010.1)
  Homologues of S-adenosylmethionine synthetase (LOC_OS01G22010.1) = any of LOC100843457, LOC100844978
Follows, from another pathway: 5-methyltetrahydropteroyltriglutamate--homocysteine S-methyltransferase (in S-adenosyl-L-methionine cycle)
Leads to: step 2

(2) 1-aminocyclopropane-1-carboxylate synthase
Equation: AdoMet => 5'-methylthioadenosine + 1-aminocyclopropane-1-carboxylate
Takes place in: cytosol
Catalyst: aminocyclopropane carboxylate synthetase, 1-aminocyclopropane-1-carboxylate synthase activity (EC 4.4.1.14)
Where:
  5'-methylthioadenosine = 5'-S-methyl-5'-thioadenosine
  1-aminocyclopropane-1-carboxylate = 1-aminocyclopropanecarboxylic acid
  aminocyclopropane carboxylate synthetase = any of LOC100836412, LOC100823860, LOC100833332
Leads to: step 3
Leads on, in another pathway, to: 1-aminocyclopropane-1-carboxylate oxidase (in Ethylene biosynthesis from methionine)

(3) Methylthioadenosine nucleosidase
Equation: 5'-methylthioadenosine + H2O => 5-methylthioribose + Ade
Takes place in: cytosol
Catalyst: LOC100839737, methylthioadenosine nucleosidase activity (EC 3.2.2.16)
Where:
  5-methylthioribose = S-methyl-5-thio-D-ribose
  Ade = adenine
Leads to: step 4

(4) 5-methylthioribose kinase
Equation: ATP + 5-methylthioribose => ADP + 5-methylthioribose-1-phosphate
Takes place in: cytosol
Catalyst: LOC100837535, S-methyl-5-thioribose kinase activity (EC 2.7.1.100)
Where:
  5-methylthioribose-1-phosphate = S-methyl-5-thio-alpha-D-ribose 1-phosphate
Leads to: step 5

(5) 5-methylthioribose-1-phosphate isomerase
Equation: 5-methylthioribose-1-phosphate => 5-methylthioribulose-1-phosphate
Takes place in: cytosol
Catalyst: LOC100834960, S-methyl-5-thioribose-1-phosphate isomerase activity (EC 5.3.1.23)
Where:
  5-methylthioribulose-1-phosphate = S-methyl-5-thio-D-ribulose 1-phosphate

Members (9): LOC100823860, LOC100824801, LOC100833332, LOC100834960, LOC100836412, LOC100837535, LOC100839737, LOC100843457, LOC100844978